Organism: Helicocarpus griseus UAMH5409. Proteins placed by automatic annotation (unreviewed entries).

Sub-pathway: L-cysteine from L-homocysteine and L-serine
Step 1 of 2: cystathionine beta-synthase (EC 4.2.1.22). Genes: AJ79_02827 (A0A2B7Y192)
  L-homocysteine + L-serine = L,L-cystathionine + H2O [RHEA:10112]

Pathway: L-cysteine biosynthesis (amino-acid biosynthesis) in Helicocarpus griseus UAMH5409.
